Thyroid cancer - Capricornis sumatraensis (Sumatran serow)
KEGG pathway csum05216
Organism: Capricornis sumatraensis (Sumatran serow) (Eukaryotes > Animals > Mammals > Artiodactyla)
Projected from a reference pathway through KEGG orthologs, so not all of it need apply to this organism.
Class: Human Diseases > Cancer: specific types

[Interactions and regulation (reference wiring, genes placed by orthology)]
  RET/CCDC6/NCOA4 acts indirectly on HRAS/KRAS/NRAS.
  HRAS/KRAS/NRAS activates BRAF.
  BRAF activates MAP2K1/MAP2K2 by phosphorylation.
  MAP2K1/MAP2K2 activates MAPK3/MAPK1 by phosphorylation.
  NTRK1 group (NTRK1, TPM3, TPR, TFG) acts indirectly on HRAS/KRAS/NRAS.
  PPARG/PAX8 binds RXRA/RXRB/RXRG.
  TP53 has lost its interaction with CDKN1A, GADD45A/GADD45G/GADD45B, BAX, BAK1, DDB2 and POLK.
  CTNNB1 dissociates from CDH1.
  CTNNB1 activates TCF7 group (TCF7, TCF7L1, TCF7L2, LEF1).
  TCF7 group induces expression of MYC and CCND1.

[Genes]
  CTNNB1 (138087350): catenin beta 1 [K02105]
  BAX (138096329): apoptosis regulator BAX [K02159]
  TCF7 (138085852): transcription factor 7 [K02620]
  HRAS (138083238): GTPase HRas [K02833]
  NTRK1 (138071711): neurotrophic tyrosine kinase receptor type 1 [K03176; EC 2.7.10.1]
  POLK (138074468): DNA polymerase kappa [K03511; EC 2.7.7.7]
  BRAF (138080429): B-Raf proto-oncogene serine/threonine-protein kinase [K04365; EC 2.7.11.1]
  MAP2K1 (138071502): mitogen-activated protein kinase kinase 1 [K04368; EC 2.7.12.2]
  MAP2K2 (138085478): mitogen-activated protein kinase kinase 2 [K04369; EC 2.7.12.2]
  MAPK3 (138075362): mitogen-activated protein kinase 1/3 [K04371; EC 2.7.11.24]
  MAPK1 (138093481): mitogen-activated protein kinase 1/3 [K04371; EC 2.7.11.24]
  MYC (138088435): Myc proto-oncogene protein [K04377]
  GADD45A (138072961): growth arrest and DNA-damage-inducible protein [K04402]
  GADD45G (138081121): growth arrest and DNA-damage-inducible protein [K04402]
  GADD45B (138085481): growth arrest and DNA-damage-inducible protein [K04402]
  TP53 (138083162): tumor protein p53 [K04451]
  TCF7L1 (138082951): transcription factor 7-like 1 [K04490]
  TCF7L2 (138070171): transcription factor 7-like 2 [K04491]
  LEF1 (138081763): lymphoid enhancer-binding factor 1 [K04492]
  CCND1 (138082879): G1/S-specific cyclin-D1 [K04503]
  RET (138087235): proto-oncogene tyrosine-protein kinase Ret [K05126; EC 2.7.10.1]
  CDH1 (138096386): cadherin 1, type 1, E-cadherin [K05689]
  CDKN1A (138098057): cyclin-dependent kinase inhibitor 1A [K06625]
  KRAS (138079170): GTPase KRas [K07827]
  NRAS (138070578): GTPase NRas [K07828]
  RXRA (138092327): retinoid X receptor alpha [K08524]
  RXRB (138098017): retinoid X receptor beta [K08525]
  RXRG (138073248): retinoid X receptor gamma [K08526]
  PPARG (138086941): peroxisome proliferator-activated receptor gamma [K08530]
  CCDC6 (138087088): coiled-coil domain-containing protein 6 [K09288]
  NCOA4 (138087047): nuclear receptor coactivator 4 [K09289]
  TPM3 (138072816): tropomyosin 3 [K09290]
  TPR (138090610): nucleoprotein TPR [K09291]
  TFG (138079948): protein TFG [K09292]
  PAX8 (138075036): paired box protein 8 [K09293]
  DDB2 (138093258): DNA damage-binding protein 2 [K10140]
  BAK1 (138069441): Bcl-2 homologous antagonist/killer [K14021]
